# Pantothenate and CoA biosynthesis - Idiomarina piscisalsi
KEGG pathway ipi00770
Organism: Idiomarina piscisalsi (Prokaryotes > Bacteria > other Gammaproteobacteria > Idiomarina)
Genes are placed on KEGG's reference pathway by orthology. The organism may not use every step.
Class: Metabolism > Metabolism of cofactors and vitamins

[Coenzyme A biosynthesis, pantothenate => CoA (module M00120, complete in this genome)]
(1) Pantothenate => D-4'-Phosphopantothenate. ATP + Pantothenate <=> ADP + D-4'-Phosphopantothenate (R03018, EC 2.7.1.33). Catalysed by type III pantothenate kinase: CEW91_03020.
(2) D-4'-Phosphopantothenate => (R)-4'-Phosphopantothenoyl-L-cysteine. CTP + D-4'-Phosphopantothenate + L-Cysteine <=> CMP + Diphosphate + (R)-4'-Phosphopantothenoyl-L-cysteine (R04231, EC 6.3.2.5). Catalysed by phosphopantothenoylcysteine decarboxylase / phosphopantothenate---cysteine ligase: CEW91_11375.
(3) (R)-4'-Phosphopantothenoyl-L-cysteine => Pantetheine 4'-phosphate. (R)-4'-Phosphopantothenoyl-L-cysteine <=> Pantetheine 4'-phosphate + CO2 (R03269, EC 4.1.1.36). Catalysed by phosphopantothenoylcysteine decarboxylase / phosphopantothenate---cysteine ligase: CEW91_11375.
(4) Pantetheine 4'-phosphate <=> Dephospho-CoA. ATP + Pantetheine 4'-phosphate <=> Diphosphate + Dephospho-CoA (R03035, EC 2.7.7.3). Catalysed by pantetheine-phosphate adenylyltransferase: CEW91_11210.
(5) Dephospho-CoA => CoA. ATP + Dephospho-CoA <=> ADP + CoA (R00130, EC 2.7.1.24). Catalysed by dephospho-CoA kinase: CEW91_10420.

[Pantothenate biosynthesis, valine/L-aspartate => pantothenate (module M00119, partly present)]
(1) L-Valine <=> 3-Methyl-2-oxobutanoic acid. L-Valine + 2-Oxoglutarate <=> 3-Methyl-2-oxobutanoic acid + L-Glutamate (R01214, EC 2.6.1.42). Catalysed by branched-chain amino acid aminotransferase: CEW91_04945.
(2) 3-Methyl-2-oxobutanoic acid => 2-Dehydropantoate. 5,10-Methylenetetrahydrofolate + 3-Methyl-2-oxobutanoic acid + H2O <=> Tetrahydrofolate + 2-Dehydropantoate (R01226, EC 2.1.2.11). Catalysed by 3-methyl-2-oxobutanoate hydroxymethyltransferase: panB (CEW91_01855).
(3) 2-Dehydropantoate <=> (R)-Pantoate. (R)-Pantoate + NADP+ <=> 2-Dehydropantoate + NADPH + H+ (R02472, EC 1.1.1.169). Catalysed by 2-dehydropantoate 2-reductase: CEW91_03775.
(4) New starting compound: L-Aspartate => beta-Alanine. L-Aspartate <=> beta-Alanine + CO2 (R00489, EC 4.1.1.11). Catalysed by aspartate 1-decarboxylase: CEW91_01845.
(5) (R)-Pantoate + beta-Alanine => Pantothenate. ATP + (R)-Pantoate + beta-Alanine <=> AMP + Diphosphate + Pantothenate (R02473, EC 6.3.2.1). Catalysed by pantoate--beta-alanine ligase: CEW91_01850.

[Further reactions]
3-Aminopropanal => beta-Alanine. 3-Aminopropanal + NAD+ + H2O <=> beta-Alanine + NADH + H+ (R00904, EC 1.2.1.3). Catalysed by aldehyde dehydrogenase (NAD+): CEW91_03065.
Pantetheine 4'-phosphate <=> Dephospho-CoA. Dephospho-CoA + H2O <=> Pantetheine 4'-phosphate + AMP (R03036, EC 3.6.1.9). Catalysed by nucleoside triphosphate diphosphatase: CEW91_07345.
CoA + Apo-[acyl-carrier protein] => Acyl-carrier protein + Adenosine 3',5'-bisphosphate. CoA + Apo-[acyl-carrier protein] <=> Adenosine 3',5'-bisphosphate + Acyl-carrier protein (R01625, EC 2.7.8.7). Catalysed by holo-[acyl-carrier protein] synthase: CEW91_07360.
Pyruvate => (S)-2-Acetolactate. (S)-2-Acetolactate + CO2 <=> 2 Pyruvate (R00226, EC 2.2.1.6). Catalysed by acetolactate synthase I/II/III large subunit: CEW91_00170.
3-Ureidopropionate => beta-Alanine. 3-Ureidopropionate + H2O <=> beta-Alanine + CO2 + Ammonia (R00905, EC 3.5.1.6). Catalysed by beta-ureidopropionase / N-carbamoyl-L-amino-acid hydrolase: CEW91_00230.
Pantetheine => Pantetheine 4'-phosphate. ATP + Pantetheine <=> ADP + Pantetheine 4'-phosphate (R02971, EC 2.7.1.33). Catalysed by type III pantothenate kinase: CEW91_03020.
N-((R)-Pantothenoyl)-L-cysteine => (R)-4'-Phosphopantothenoyl-L-cysteine. ATP + N-((R)-Pantothenoyl)-L-cysteine <=> ADP + (R)-4'-Phosphopantothenoyl-L-cysteine (R04391, EC 2.7.1.33). Catalysed by type III pantothenate kinase: CEW91_03020.

[Modules complete in this genome]
Coenzyme A biosynthesis, pantothenate => CoA (M00120)
